# Cell wall organisation > pectin > modification and degradation > pectate lyase

Organism: Utricularia gibba
Source: MapMan bin assignment (PLAZA 5.0)

Genes assigned to this bin (21):
unitig_32.g11903, unitig_699.g19330, unitig_37.g12732, unitig_0.g2801, unitig_749.g13976, unitig_899.g15043, unitig_26.g9975, unitig_899.g15532, unitig_62.g23685, unitig_0.g1409, unitig_85.g27275, unitig_899.g15506, unitig_0.g2773, unitig_578.g16435, unitig_899.g15453, unitig_578.g16761, unitig_61.g26467, unitig_8.g4627, unitig_8.g2914, unitig_578.g15791, unitig_748.g7343

Identifier: 21.3.5.2
Parent bin: Cell wall organisation > pectin > modification and degradation
